Organism: Zea mays ver5

Inferred computationally, by protein orthology, from the curated rice pathway; names of forms and residue numbers follow that pathway's proteins.

Steps (the source gives no order; links and order are inferred where one step's product is used by another):

Reaction 1: Arsenate import by PT8
Inputs: arsenate [extracellular region]
Outputs: arsenate [cytosol]
Catalysed by: Homologues of PT8 [plasma membrane], arsenate ion transmembrane transporter activity
Where:
  arsenate = arsenic acid
  Homologues of PT8 = any of Zm00001eb222510, Zm00001eb047070
Leads to: step 3

Reaction 2: Arsenate import by PT4
Inputs: arsenate [extracellular region]
Outputs: arsenate [cytosol]
Catalysed by: Zm00001eb087690 [plasma membrane], arsenate ion transmembrane transporter activity
Leads to: step 3

Reaction 3: Conversion of As(V) to As(III)
Inputs: arsenate + GSH
Outputs: GSSG + arsenite(3-)
Location: cytosol
Catalysed by: As(V) reductase, arsenate reductase (glutaredoxin) activity (EC 1.20.4.1)
Where:
  GSH = glutathionate(1-)
  GSSG = glutathione disulfide(2-)
  As(V) reductase = any of Zm00001eb420080, Zm00001eb207830
Leads to: step 4

Reaction 4: Arsenite export Lsi2
Inputs: arsenite(3-) [cytosol]
Outputs: arsenite(3-) [extracellular region]
Catalysed by: Zm00001eb000580 [plasma membrane], arsenite transmembrane transporter activity
Leads to: step 5, step 6

Reaction 5: Arsenite import by aquaporins
Inputs: arsenite(3-) [extracellular region]
Outputs: arsenite(3-) [cytosol]
Catalysed by: Aquaporins [plasma membrane], arsenite transmembrane transporter activity
Where:
  Aquaporins = any of Zm00001eb239170, Homologues of NIP2;2, Zm00001eb043650, Homologues of PIP2;4, Zm00001eb331830
  Homologues of NIP2;2 = any of Zm00001eb372380, Zm00001eb279660
  Homologues of PIP2;4 = any of Zm00001eb306400, Zm00001eb096620
Leads to: step 4

Reaction 6: Arsenite import by NRAMP1
Inputs: arsenite(3-) [extracellular region]
Outputs: arsenite(3-) [cytosol]
Catalysed by: Zm00001eb097120 [plasma membrane], arsenite transmembrane transporter activity
Leads to: step 4

Reaction 7: DMAA import
Inputs: DMAA [extracellular region]
Outputs: DMAA [cytosol]
Catalysed by: Homologues of Lsi1 [plasma membrane], obsolete inorganic molecular entity transmembrane transporter activity
Where:
  DMAA = dimethylarsinic acid
  Homologues of Lsi1 = any of Zm00001eb194530, Zm00001eb254540

Reaction 8: MMAA import
Inputs: MMAA [extracellular region]
Outputs: MMAA [cytosol]
Where:
  MMAA = methylarsonic acid

Reaction 9: Sequesteration of As(III)
Inputs: As(III)-PC [cytosol]
Outputs: As(III)-PC [plant-type vacuole]
Catalysed by: Zm00001eb070400 [plant-type vacuole membrane], ATPase-coupled arsenite transmembrane transporter activity (EC 7.3.2.7)
Where:
  As(III)-PC = complex of GSH, arsenite(3-)

Participating genes (17): Zm00001eb000580, Zm00001eb043650, Zm00001eb047070, Zm00001eb070400, Zm00001eb087690, Zm00001eb096620, Zm00001eb097120, Zm00001eb194530, Zm00001eb207830, Zm00001eb222510, Zm00001eb239170, Zm00001eb254540, Zm00001eb279660, Zm00001eb306400, Zm00001eb331830, Zm00001eb372380, Zm00001eb420080

These steps make up the pathway: Arsenic uptake and detoxification
Plant Reactome R-ZMY-9618218; GO: arsenate ion transmembrane transport (GO:1901684)

Part of: Response to heavy metals